DTDP-L-rhamnose biosynthesis in Pedobacter frigiditerrae

Class: Carbohydrate biosynthesis. Proteins placed by automatic annotation (unreviewed entries).

Member: dTDP-4-dehydrorhamnose 3,5-epimerase (EC 5.1.3.13). Genes: rfbC (EZ428_05030, A0A4R0N7A3)
  dTDP-4-dehydro-6-deoxy-alpha-D-glucose = dTDP-4-dehydro-beta-L-rhamnose [RHEA:16969]
Member: dTDP-4-dehydrorhamnose reductase (EC 1.1.1.133). Genes: EZ428_11125 (A0A4R0MYB9), rfbD (EZ428_05035, A0A4R0N322)
  dTDP-beta-L-rhamnose + NADP(+) = dTDP-4-dehydro-beta-L-rhamnose + NADPH + H(+) [RHEA:21796]
